Organism: Brachypodium distachyon
Source: MapMan bin assignment (PLAZA 5.0)

Genes assigned to this bin (3):
- LOC100825922 (single-stranded DNA-binding protein, mitochondrial)
- LOC100844461 (single-stranded DNA-binding protein, mitochondrial)
- LOC100845594 (single-stranded DNA-binding protein, mitochondrial)

MapMan bin: Cell cycle organisation > organellar DNA replication > single-stranded DNA (ssDNA) maintenance > ssDNA-binding protein (SSB)
Identifier: 13.5.5.1
Parent bin: Cell cycle organisation > organellar DNA replication > single-stranded DNA (ssDNA) maintenance
